Organism: Klebsiella pneumoniae subsp. pneumoniae HS11286. Proteins placed by automatic annotation (unreviewed entries).

Member: galactokinase (EC 2.7.1.6). Genes: galK (KPHS_15930, A0A0H3GQD1)
  alpha-D-galactose + ATP = alpha-D-galactose 1-phosphate + ADP + H(+) [RHEA:13553]
Member: UDP-glucose--hexose-1-phosphate uridylyltransferase (EC 2.7.7.12). Genes: KPHS_15940 (A0A0H3GQ36)
  alpha-D-galactose 1-phosphate + UDP-alpha-D-glucose = alpha-D-glucose 1-phosphate + UDP-alpha-D-galactose [RHEA:13989]
Member: UDP-glucose 4-epimerase (EC 5.1.3.2). Genes: KPHS_15950 (A0A0H3GLM5)
  UDP-alpha-D-glucose = UDP-alpha-D-galactose [RHEA:22168]

Pathway: galactose metabolism (carbohydrate metabolism) in Klebsiella pneumoniae subsp. pneumoniae HS11286.
